# External stimuli response > pathogen > pattern-triggered immunity (PTI) network > bacterial elicitor response > FLS2-BAK1 flagellin receptor complex

Organism: Lolium perenne
Source: MapMan bin assignment (PLAZA 5.0)

External stimuli response > pathogen > pattern-triggered immunity (PTI) network > bacterial elicitor response > FLS2-BAK1 flagellin receptor complex > co-receptor kinase component (BAK1) (3):
- V3.Lp_chr4_0G20352
- V3.Lp_chr2_0G21902
- V3.Lp_chr7_0.1G6940

External stimuli response > pathogen > pattern-triggered immunity (PTI) network > bacterial elicitor response > FLS2-BAK1 flagellin receptor complex > dynamically associated protein kinase (BIK1) (4):
- V3.Lp_chr1_0G892
- V3.Lp_chr3_0G26238
- V3.Lp_chr4_0G19010
- V3.Lp_chr4_0G2450

Identifier: 26.9.1.1.1
Parent bin: External stimuli response > pathogen > pattern-triggered immunity (PTI) network > bacterial elicitor response
Child terms with annotated genes: External stimuli response > pathogen > pattern-triggered immunity (PTI) network > bacterial elicitor response > FLS2-BAK1 flagellin receptor complex > co-receptor kinase component (BAK1) (3); External stimuli response > pathogen > pattern-triggered immunity (PTI) network > bacterial elicitor response > FLS2-BAK1 flagellin receptor complex > dynamically associated protein kinase (BIK1) (4)
